Organism: Roseibium aggregatum. Proteins placed by automatic annotation (unreviewed entries).

Member: phosphatidylglycerol--prolipoprotein diacylglyceryl transferase (EC 2.5.1.145). Genes: lgt (LAL4801_02098, A0A0M6Y1V1)
  L-cysteinyl-[prolipoprotein] + a 1,2-diacyl-sn-glycero-3-phospho-(1'-sn-glycerol) = an S-1,2-diacyl-sn-glyceryl-L-cysteinyl-[prolipoprotein] + sn-glycerol 1-phosphate + H(+) [RHEA:56712]

Pathway: lipoprotein biosynthesis (diacylglyceryl transfer) (protein modification) in Roseibium aggregatum.
